Organism: Pisum sativum
Source: MapMan bin assignment (PLAZA 5.0)

Genes assigned to this bin (1):
- Psat5g088760

MapMan bin: Vesicle trafficking > post-Golgi trafficking > vesicle tethering > TRAPP-III-complex-specific components > component TRAPPC12
Identifier: 22.3.4.7.3
Parent bin: Vesicle trafficking > post-Golgi trafficking > vesicle tethering > TRAPP-III-complex-specific components
